EMBL GEMs Bacillus solimangrovi GH2 4: Sulfur metabolism
Organism: Bacillus solimangrovi GH2 4
3 reactions and 2 genes.
The model file names no subsystems; reactions are grouped by the subsystem or pathway that their identifiers have in BiGG, VMH, KEGG or MetaCyc, so a group may be only a fragment of its pathway.

reaction | equation | compartment | EC | gene rule | PMID
Adenosine 5'-phosphosulfate reductase; | Adenosine 5'-phosphosulfate + Reduced thioredoxin -> AMP + 2 H+ + Sulfite + Oxidized thioredoxin | cytosol | 1.8.4.10 | WP_069717190.1 | -
FMNH2 dependent monooxygenase | Reduced FMN + O2 + Taurine -> Aminoacetaldehyde + FMN + H+ + H2O + Sulfite | cytosol | - | - | -
Aminoacetaldehyde oxidation | Aminoacetaldehyde + H2O + NAD+ -> Glycine + 2 H+ + NADH | cytosol | - | WP_069716724.1 | -

Genes: WP_069716724.1, WP_069717190.1